MapMan bin: Cellular respiration > oxidative phosphorylation > cytochrome c oxidase complex > accessory assembly components > component SURF1
Species: Triticum turgidum
Database: MapMan bin assignment (PLAZA 5.0)
Identifier: 2.4.5.2.8
Parent bin: Cellular respiration > oxidative phosphorylation > cytochrome c oxidase complex > accessory assembly components

Genes assigned to this bin (2):
- TRITD4Av1G016360
- TRITD4Bv1G155080
